Calcium signaling pathway - Phaethon lepturus (White-tailed tropicbird)
KEGG pathway plet04020
Organism: Phaethon lepturus (White-tailed tropicbird) (Eukaryotes > Animals > Birds > other Neoaves)
The steps and any description are KEGG's general ones. This genome's genes are matched to them by orthology.
Class: Environmental Information Processing > Signal transduction

Ca2+ that enters the cell from the outside is a principal source of signal Ca2+. Entry of Ca2+ is driven by the presence of a large electrochemical gradient across the plasma membrane. Cells use this external source of signal Ca2+ by activating various entry channels with widely different properties. The voltage-operated channels (VOCs) are found in excitable cells and generate the rapid Ca2+ fluxes that control fast cellular processes. There are many other Ca2+-entry channels, such as the receptor-operated channels (ROCs), for example the NMDA (N-methyl-D-aspartate) receptors (NMDARs) that respond to glutamate. There also are second-messenger-operated channels (SMOCs) and store-operated channels (SOCs). The other principal source of Ca2+ for signalling is the internal stores that are located primarily in the endoplasmic/sarcoplasmic reticulum (ER/SR), in which inositol-1,4,5-trisphosphate receptors (IP3Rs) or ryanodine receptors (RYRs) regulate the release of Ca2+. The principal activator of these channels is Ca2+ itself and this process of Ca2+-induced Ca2+ release is central to the mechanism of Ca2+ signalling. Various second messengers or modulators also control the release of Ca2+. IP3, which is generated by pathways using different isoforms of phospholipase C (PLCbeta, delta, epsilon, gamma and zeta), regulates the IP3Rs. Cyclic ADP-ribose (cADPR) releases Ca2+ via RYRs. Nicotinic acid adenine dinucleotide phosphate (NAADP) may activate a distinct Ca2+ release mechanism on separate acidic Ca2+ stores. Ca2+ release via the NAADP-sensitive mechanism may also feedback onto either RYRs or IP3Rs. cADPR and NAADP are generated by CD38. This enzyme might be sensitive to the cellular metabolism, as ATP and NADH inhibit it. The influx of Ca2+ from the environment or release from internal stores causes a very rapid and dramatic increase in cytoplasmic calcium concentration, which has been widely exploited for signal transduction. Some proteins, such as troponin C (TnC) involved in muscle contraction, directly bind to and sense Ca2+. However, in other cases Ca2+ is sensed through intermediate calcium sensors such as calmodulin (CALM).

## Interactions and regulation (reference wiring, genes placed by orthology)
* 104620426 [SLC8A]/104620626 [SLC8A] is linked to Sodium cation and Calcium cation (relation type not given).
* Calcium cation is linked to PLCD4/PLCD1/104614356 [PLCD] and MCU (relation type not given).
* PLCD4/PLCD1/104614356 [PLCD] is linked to ITPR1/104628694 [ITPR3] via D-myo-Inositol 1,4,5-trisphosphate.
* PLCD4/PLCD1/104614356 [PLCD] is linked to 104621330 [PRKCA] via Diacylglycerol.
* ITPR1/104628694 [ITPR3] is linked to Calcium cation (relation type not given).
* 104621330 [PRKCA] is linked to Calcium cation (relation type not given).
* ATP2B1/104624125 [ATP2B]/104617759 [ATP2B] is linked to Calcium cation (relation type not given).
* ADCY7 group (ADCY7, ADCY8, ADCY9, 104617889 [ADCY2]) is linked to 104618045 [PKA] via 3',5'-Cyclic AMP.
* 104618045 [PKA] inhibits PLN by phosphorylation.
* PLN inhibits ATP2A2/104622794 [ATP2A].
* ATP2A2/104622794 [ATP2A] is linked to Calcium cation (relation type not given).
* STIM1/STIM2 activates ORAI1/ORAI2.
* ORAI1/ORAI2 is linked to Calcium cation (relation type not given).
* SLN inhibits ATP2A2/104622794 [ATP2A].
* The complex of VDAC1/VDAC2/VDAC3 + PPIF + SLC25A4/104615713 [SLC25A4S]/104615509 [SLC25A4S] is linked to Calcium cation (relation type not given).
* TNNC1 is linked to Calcium cation (relation type not given).
* CACNA1D/CACNA1S/104620166 [CACNA1C] is linked to Calcium cation (relation type not given).
* CACNA1D/CACNA1S/104620166 [CACNA1C] activates RYR3.
* RYR3 is linked to Calcium cation (relation type not given).
* CACNA1I/104617595 [CACNA1H] is linked to Calcium cation (relation type not given).
* CHRNA7 group (CHRNA7, GRIN1, GRIN2A, GRIN2B, GRIN3A, P2RX4, P2RX5, 104626036 [CHRNA7], 104627416 [P2RX1], 104616554 [P2RX6]) is linked to Calcium cation (relation type not given).
* PHKG1 group (PHKG1, PHKA2, PHKA1, PHKB) binds CALML4 group (CALML4, CALM2, 104615665 [CALM], 104622393 [CALM]).
* CALML4 group activates MYLK4/MYLK3/104621269 [MYLK], PDE1A and ADCY8.
* CALML4 group is linked to Calcium cation (relation type not given).
* CALML4 group binds NOS2.
* PPP3R1 group (PPP3R1, 104616455 [PPP3C], 104620701 [PPP3C], 104618858 [PPP3C]) binds CALML4 group.
* PPP3R1 group activates NFATC1 group (NFATC1, NFATC2, 104616890 [NFATC1], 104626647 [NFATC3]) and TFEB by dephosphorylation.
* CAMK2D group (CAMK2D, 104615263 [CAMK1], 104628781 [CAMK1], 104622703 [CAMK2], 104628598 [CAMK2], 104622422 [CAMK4]) binds CALML4 group.
* PDGFA group (PDGFA, PDGFB, PDGFC, FGF7, FGF3, FGF6, FGF23, VEGFA, NGF, 104625159 [FGF], 104618096 [FGF], 104627867 [FGF], 104622149 [FGF], 104615469 [VEGFC_D], 104621475 [VEGFC_D], 104618081 [HGF], 104627934 [GDNF], 104619541 [GDNF]) activates EGFR group (EGFR, PDGFRA, PDGFRB, FGFR3, FGFR4, FLT1, FLT4, KDR, NTRK3, MET, 104621943 [FGFR2], 104625292 [FLT1], 104620848 [RET]).
* EGFR group activates PLCG2/104618654 [PLCG1]/104619556 [PLCG1].
* PLCG2/104618654 [PLCG1]/104619556 [PLCG1] is linked to ITPR1/104628694 [ITPR3] via D-myo-Inositol 1,4,5-trisphosphate.
* PLCG2/104618654 [PLCG1]/104619556 [PLCG1] is linked to 104621330 [PRKCA] via Diacylglycerol.
* F2R group (F2R, BDKRB1, BDKRB2, CHRM2, CHRM3, ADRA1A, ADRA1B, HRH1, HTR2C, HTR2B, HTR2A, AGTR1, GRPR, CCKBR, CXCR4, EDNRA, EDNRB, TACR1, TACR2, TACR3, AVPR1B, OXTR, LHCGR, PTGER3, PTGFR, TBXA2R, PTAFR, TRHR, CYSLTR1, CYSLTR2, 104615456 [ADRA1D], 104627803 [EDNRB], 104626933 [TRHR], 104623282 [GRM1]) activates GNA11 group (GNA11, 104625284 [GNAQ], 104621898 [GNAQ], 104626015 [GNA14]).
* GNA11 group activates PLCB4/PLCB1/PLCB2.
* PLCB4/PLCB1/PLCB2 is linked to ITPR1/104628694 [ITPR3] via D-myo-Inositol 1,4,5-trisphosphate.
* PLCB4/PLCB1/PLCB2 is linked to 104621330 [PRKCA] via Diacylglycerol.
* 104627864 [IGH] activates PLCG2/104618654 [PLCG1]/104619556 [PLCG1].
* PLCE1 is linked to ITPR1/104628694 [ITPR3] via D-myo-Inositol 1,4,5-trisphosphate.
* PLCE1 is linked to 104621330 [PRKCA] via Diacylglycerol.
* PLCE1 is linked to 3',5'-Cyclic AMP (relation type not given).
* PLCZ1 is linked to ITPR1/104628694 [ITPR3] via D-myo-Inositol 1,4,5-trisphosphate.
* PLCZ1 is linked to 104621330 [PRKCA] via Diacylglycerol.
* CASQ2 binds the complex of ASPH + RYR3.
* CD38 is linked to RYR3 via Cyclic ADP-ribose.
* CD38 is linked to ATP and NADH (relation type not given).
* CD38 is linked to TPCN1/TPCN2 via Nicotinic acid adenine dinucleotide phosphate.
* TPCN1/TPCN2 is linked to Calcium cation (relation type not given).
* 1-Phosphatidyl-1D-myo-inositol 3,5-bisphosphate is linked to TPCN1/TPCN2 and MCOLN1/MCOLN2/MCOLN3 (relation type not given).
* MCOLN1/MCOLN2/MCOLN3 is linked to Calcium cation (relation type not given).

## Genes
* 104620426: sodium/calcium exchanger 3 [K05849]
* 104620626: LOW QUALITY PROTEIN: sodium/calcium exchanger 1-like [K05849]
* 104624125: plasma membrane calcium-transporting ATPase 4-like [K05850; EC 7.2.2.10]
* 104617759: plasma membrane calcium-transporting ATPase 2 [K05850; EC 7.2.2.10]
* ATP2B1 (104621288): plasma membrane calcium-transporting ATPase 1 isoform X1 [K05850; EC 7.2.2.10]
* CHRM3 (104621583): muscarinic acetylcholine receptor M3 [K04131]
* CHRM5 (104622268): muscarinic acetylcholine receptor M5 [K04133]
* 104627646: adenosine receptor A2a-like [K04266]
* 104616106: adenosine receptor A2b [K04267]
* ADRB1 (104621128): beta-1 adrenergic receptor [K04141]
* ADRB2 (104627302): beta-2 adrenergic receptor [K04142]
* DRD1 (104616146): D(1A) dopamine receptor [K04144]
* 104616638: D(1) dopamine receptor-like [K05840]
* 104614524: D(1)-like dopamine receptor [K05840]
* DRD5 (104617498): D(1B) dopamine receptor [K05840]
* 104626613: histamine H2 receptor-like [K04150]
* HRH2 (104621383): histamine H2 receptor [K04150]
* HTR4 (104613755): 5-hydroxytryptamine receptor 4 [K04160]
* HTR5A (104627709): 5-hydroxytryptamine receptor 5A [K04161]
* 104628854: 5-hydroxytryptamine receptor 5B-like [K04161]
* HTR6 (104616660): 5-hydroxytryptamine receptor 6 [K04162]
* 104623039: 5-hydroxytryptamine receptor 7-like [K04163]
* 104623211: 5-hydroxytryptamine receptor 7-like [K04163]
* 104617889: adenylate cyclase type 2-like [K08042; EC 4.6.1.1]
* ADCY7 (104617349): adenylate cyclase type 7 [K08047; EC 4.6.1.1]
* ADCY8 (104619139): adenylate cyclase type 8 [K08048; EC 4.6.1.1]
* ADCY9 (104620463): LOW QUALITY PROTEIN: adenylate cyclase type 9 [K08049; EC 4.6.1.1]
* 104618045: cAMP-dependent protein kinase catalytic subunit beta [K04345; EC 2.7.11.11]
* PLN (104627088): cardiac phospholamban [K05852]
* SLN (104624004): sarcolipin [K22642]
* ATP2A2 (104622631): sarcoplasmic/endoplasmic reticulum calcium ATPase 2 isoform X1 [K05853; EC 7.2.2.10]
* 104622794: sarcoplasmic/endoplasmic reticulum calcium ATPase 3 [K05853; EC 7.2.2.10]
* STIM1 (104625130): stromal interaction molecule 1 [K16059]
* STIM2 (104614140): stromal interaction molecule 2 [K18196]
* ORAI1 (104625467): calcium release-activated calcium channel protein 1 [K16056]
* ORAI2 (104616848): protein orai-2 [K16057]
* 104620166: voltage-dependent L-type calcium channel subunit alpha-1C [K04850]
* CACNA1D (104621806): voltage-dependent L-type calcium channel subunit alpha-1D [K04851]
* CACNA1S (104621942): voltage-dependent L-type calcium channel subunit alpha-1S isoform X1 [K04857]
* 104617595: voltage-dependent T-type calcium channel subunit alpha-1H-like [K04855]
* CACNA1I (104618585): voltage-dependent T-type calcium channel subunit alpha-1I [K04856]
* 104626036: neuronal acetylcholine receptor subunit alpha-7-like [K04809]
* CHRNA7 (104624553): neuronal acetylcholine receptor subunit alpha-7 [K04809]
* GRIN1 (104626665): glutamate receptor ionotropic, NMDA 1 [K05208]
* GRIN2A (104627776): glutamate receptor ionotropic, NMDA 2A [K05209]
* GRIN2B (104615024): glutamate receptor ionotropic, NMDA 2B [K05210]
* GRIN3A (104625080): glutamate receptor ionotropic, NMDA 3A [K05213]
* 104627416: P2X purinoceptor 1-like [K05215]
* P2RX4 (104618217): P2X purinoceptor 4 [K05218]
* P2RX5 (104621847): P2X purinoceptor 5 [K05219]
* 104616554: P2X purinoceptor 6-like [K05221]
* RYR3 (104622988): LOW QUALITY PROTEIN: ryanodine receptor 3 [K04963]
* CASQ2 (104622007): calsequestrin-2 [K23445]
* ASPH (104624372): aspartyl/asparaginyl beta-hydroxylase [K00476; EC 1.14.11.16]
* CYSLTR1 (104618982): cysteinyl leukotriene receptor 1 [K04322]
* CYSLTR2 (104626002): cysteinyl leukotriene receptor 2 [K04323]
* CHRM2 (104623978): muscarinic acetylcholine receptor M2 [K04130]
* ADRA1A (104617061): alpha-1A adrenergic receptor [K04135]
* ADRA1B (104624806): alpha-1B adrenergic receptor [K04136]
* 104615456: alpha-1D adrenergic receptor-like [K04137]
* AGTR1 (104622670): type-1 angiotensin II receptor [K04166]
* EDNRA (104626528): endothelin-1 receptor [K04197]
* EDNRB (104626634): endothelin B receptor [K04198]
* 104627803: endothelin B receptor-like [K04198]
* F2R (104622685): proteinase-activated receptor 1 [K03914]
* 104623282: metabotropic glutamate receptor 1-like [K04603]
* GRPR (104616972): gastrin-releasing peptide receptor [K04169]
* HRH1 (104624449): histamine H1 receptor [K04149]
* HTR2C (104625024): 5-hydroxytryptamine receptor 2C [K04157]
* HTR2B (104622505): 5-hydroxytryptamine receptor 2B [K04157]
* HTR2A (104615112): 5-hydroxytryptamine receptor 2A [K04157]
* LHCGR (104613995): lutropin-choriogonadotropic hormone receptor [K04248]
* OXTR (104619359): oxytocin receptor [K04229]
* AVPR1B (104625947): vasopressin V1b receptor [K04227]
* PTAFR (104623757): platelet-activating factor receptor [K04279]
* PTGER3 (104613802): prostaglandin E2 receptor EP3 subtype [K04260]
* PTGFR (104626729): prostaglandin F2-alpha receptor isoform X1 [K04262]
* BDKRB1 (104628492): B1 bradykinin receptor [K03915]
* BDKRB2 (104613578): B2 bradykinin receptor [K03916]
* TACR1 (104621291): substance-P receptor [K04222]
* TACR2 (104628396): substance-K receptor [K04223]
* TACR3 (104621839): neuromedin-K receptor [K04224]
* TBXA2R (104620364): thromboxane A2 receptor [K04264]
* 104626933: thyrotropin-releasing hormone receptor-like [K04282]
* TRHR (104621440): thyrotropin-releasing hormone receptor [K04282]
* CCKBR (104626537): gastrin/cholecystokinin type B receptor [K04194]
* CXCR4 (104627741): C-X-C chemokine receptor type 4 [K04189]
* 104625284: LOW QUALITY PROTEIN: guanine nucleotide-binding protein G(q) subunit alpha-like [K04634]
* 104621898: guanine nucleotide-binding protein G(q) subunit alpha [K04634]
* GNA11 (104615213): guanine nucleotide-binding protein subunit alpha-11 isoform X1 [K04635]
* 104626015: guanine nucleotide-binding protein subunit alpha-14 [K04636]
* PDGFA (104615870): platelet-derived growth factor subunit A [K04359]
* PDGFB (104615577): platelet-derived growth factor subunit B [K17386]
* PDGFC (104615766): platelet-derived growth factor C [K05450]
* 104625159: fibroblast growth factor 10-like [K04358]
* FGF7 (104620578): fibroblast growth factor 7 [K04358]
* 104618096: fibroblast growth factor 20 [K04358]
* FGF3 (104621500): fibroblast growth factor 3 [K04358]
* FGF6 (104618247): fibroblast growth factor 6 [K04358]
* 104627867: fibroblast growth factor 10-like [K04358]
* 104622149: fibroblast growth factor 9 [K04358]
* FGF23 (104618248): fibroblast growth factor 23 [K22428]
* VEGFA (104626357): vascular endothelial growth factor A [K05448]
* 104615469: vascular endothelial growth factor D-like [K05449]
* 104621475: vascular endothelial growth factor D-like [K05449]
* NGF (104616993): beta-nerve growth factor [K02582]
* 104618081: hepatocyte growth factor-like [K05460]
* 104627934: glial cell line-derived neurotrophic factor-like isoform X1 [K05452]
* 104619541: glial cell line-derived neurotrophic factor-like [K05452]
* EGFR (104616401): epidermal growth factor receptor [K04361; EC 2.7.10.1]
* PDGFRA (104623117): platelet-derived growth factor receptor alpha [K04363; EC 2.7.10.1]
* PDGFRB (104627578): platelet-derived growth factor receptor beta [K05089; EC 2.7.10.1]
* 104621943: LOW QUALITY PROTEIN: fibroblast growth factor receptor 2-like [K05093; EC 2.7.10.1]
* FGFR3 (104617923): fibroblast growth factor receptor 3 [K05094; EC 2.7.10.1]
* FGFR4 (104625846): fibroblast growth factor receptor 4 [K05095; EC 2.7.10.1]
* 104625292: vascular endothelial growth factor receptor kdr-like [K05096; EC 2.7.10.1]
* FLT1 (104625796): vascular endothelial growth factor receptor 1 [K05096; EC 2.7.10.1]
* FLT4 (104622190): vascular endothelial growth factor receptor 3 isoform X1 [K05097; EC 2.7.10.1]
* KDR (104625257): vascular endothelial growth factor receptor 2 [K05098; EC 2.7.10.1]
* NTRK3 (104624337): NT-3 growth factor receptor [K05101; EC 2.7.10.1]
* MET (104628579): hepatocyte growth factor receptor [K05099; EC 2.7.10.1]
* 104620848: proto-oncogene tyrosine-protein kinase receptor Ret-like [K05126; EC 2.7.10.1]
* 104627864: uncharacterized protein LOC104627864 [K06856]
* PLCD4 (104620997): 1-phosphatidylinositol 4,5-bisphosphate phosphodiesterase delta-4 [K05857; EC 3.1.4.11]
* PLCD1 (104627816): 1-phosphatidylinositol 4,5-bisphosphate phosphodiesterase delta-1 [K05857; EC 3.1.4.11]
* 104614356: 1-phosphatidylinositol 4,5-bisphosphate phosphodiesterase delta-3-like [K05857; EC 3.1.4.11]
* PLCB4 (104617236): 1-phosphatidylinositol 4,5-bisphosphate phosphodiesterase beta-4 isoform X1 [K05858; EC 3.1.4.11]
* PLCB1 (104622838): 1-phosphatidylinositol 4,5-bisphosphate phosphodiesterase beta-1 [K05858; EC 3.1.4.11]
* PLCB2 (104628734): 1-phosphatidylinositol 4,5-bisphosphate phosphodiesterase beta-2 [K05858; EC 3.1.4.11]
* 104618654: 1-phosphatidylinositol 4,5-bisphosphate phosphodiesterase gamma-1 [K01116; EC 3.1.4.11]
* 104619556: 1-phosphatidylinositol 4,5-bisphosphate phosphodiesterase gamma-1-like isoform X1 [K01116; EC 3.1.4.11]
* PLCG2 (104617540): LOW QUALITY PROTEIN: 1-phosphatidylinositol 4,5-bisphosphate phosphodiesterase gamma-2 [K05859; EC 3.1.4.11]
* PLCE1 (104622974): 1-phosphatidylinositol 4,5-bisphosphate phosphodiesterase epsilon-1 [K05860; EC 3.1.4.11]
* PLCZ1 (104614965): 1-phosphatidylinositol 4,5-bisphosphate phosphodiesterase zeta-1 [K05861; EC 3.1.4.11]
* ITPR1 (104619233): inositol 1,4,5-trisphosphate receptor type 1 [K04958]
* 104628694: LOW QUALITY PROTEIN: inositol 1,4,5-trisphosphate receptor type 3-like [K04960]
* CD38 (104613827): ADP-ribosyl cyclase/cyclic ADP-ribose hydrolase 1 [K01242; EC 3.2.2.6, 2.4.99.20]
* TPCN1 (104626723): two pore calcium channel protein 1 [K16896]
* TPCN2 (104620418): two pore calcium channel protein 2 [K14077]
* MCOLN1 (104614590): mucolipin-1 [K04992]
* MCOLN2 (104618092): mucolipin-2 [K04993]
* MCOLN3 (104614289): mucolipin-3 [K04994]
* MCU (104619824): LOW QUALITY PROTEIN: calcium uniporter protein, mitochondrial [K20858]
* VDAC1 (104627724): voltage-dependent anion-selective channel protein 1 [K05862]
* VDAC2 (104615693): voltage-dependent anion-selective channel protein 2 isoform X1 [K15040]
* VDAC3 (104615282): voltage-dependent anion-selective channel protein 3 [K15041]
* 104615713: ADP/ATP translocase 3 [K05863]
* 104615509: ADP/ATP translocase 2 [K05863]
* SLC25A4 (104619175): ADP/ATP translocase 1 [K05863]
* PPIF (104615764): LOW QUALITY PROTEIN: peptidyl-prolyl cis-trans isomerase F, mitochondrial [K09565; EC 5.2.1.8]
* TNNC1 (104616844): troponin C, slow skeletal and cardiac muscles isoform X1 [K05865]
* CALML4 (104613993): calmodulin-like protein 4 [K02183]
* CALM2 (104626389): calmodulin [K02183]
* 104615665: LOW QUALITY PROTEIN: calmodulin-A-like [K02183]
* 104622393: LOW QUALITY PROTEIN: calmodulin, striated muscle-like [K02183]
* PHKG1 (104614147): phosphorylase b kinase gamma catalytic chain, skeletal muscle/heart isoform isoform X1 [K00871; EC 2.7.11.19]
* PHKA2 (104626351): phosphorylase b kinase regulatory subunit alpha, liver isoform [K07190]
* PHKA1 (104627303): phosphorylase b kinase regulatory subunit alpha, skeletal muscle isoform [K07190]
* PHKB (104622350): phosphorylase b kinase regulatory subunit beta [K07190]
* MYLK4 (104624388): myosin light chain kinase family member 4 [K00907; EC 2.7.11.18]
* MYLK3 (104622613): myosin light chain kinase 3 [K00907; EC 2.7.11.18]
* 104621269: myosin light chain kinase, smooth muscle-like [K00907; EC 2.7.11.18]
* 104615263: calcium/calmodulin-dependent protein kinase type 1D [K08794; EC 2.7.11.17]
* 104628781: calcium/calmodulin-dependent protein kinase type 1G-like [K08794; EC 2.7.11.17]
* CAMK2D (104624036): calcium/calmodulin-dependent protein kinase type II subunit delta [K04515; EC 2.7.11.17]
* 104622703: calcium/calmodulin-dependent protein kinase type II subunit alpha [K04515; EC 2.7.11.17]
* 104628598: calcium/calmodulin-dependent protein kinase type II subunit gamma [K04515; EC 2.7.11.17]
* 104622422: calcium/calmodulin-dependent protein kinase type IV-like [K05869; EC 2.7.11.17]
* 104616455: serine/threonine-protein phosphatase 2B catalytic subunit beta isoform [K04348; EC 3.1.3.16]
* 104620701: serine/threonine-protein phosphatase 2B catalytic subunit gamma isoform [K04348; EC 3.1.3.16]
* 104618858: serine/threonine-protein phosphatase 2B catalytic subunit alpha isoform [K04348; EC 3.1.3.16]
* PPP3R1 (104625866): calcineurin subunit B type 1 [K06268]
* TFEB (104617905): transcription factor EB [K15590]
* 104616890: nuclear factor of activated T-cells, cytoplasmic 1-like [K04446]
* NFATC1 (104620171): nuclear factor of activated T-cells, cytoplasmic 1 [K04446]
* NFATC2 (104627956): nuclear factor of activated T-cells, cytoplasmic 2 [K17332]
* 104626647: LOW QUALITY PROTEIN: nuclear factor of activated T-cells, cytoplasmic 3-like [K17333]
* NOS2 (104627554): nitric oxide synthase, inducible [K13241; EC 1.14.13.39]
* PDE1A (104623934): calcium/calmodulin-dependent 3',5'-cyclic nucleotide phosphodiesterase 1A [K13755; EC 3.1.4.17]
* 104621330: protein kinase C alpha type [K02677; EC 2.7.11.13]
